DTTP biosynthesis in Paraburkholderia aromaticivorans

Class: Pyrimidine metabolism. Proteins placed by automatic annotation (unreviewed entries).

Member: thymidylate synthase (EC 2.1.1.45). Genes: thyA (CJU94_10165, A0A248VHP8)
  dUMP + (6R)-5,10-methylene-5,6,7,8-tetrahydrofolate = 7,8-dihydrofolate + dTMP [RHEA:12104]
